Protein modification > phosphorylation > TKL protein kinase superfamily
Avicennia marina, MapMan bin assignment (PLAZA 5.0)

Identifier: 18.4.1
Parent bin: Protein modification > phosphorylation
Child terms with annotated genes: Protein modification > phosphorylation > TKL protein kinase superfamily > protein kinase (LRR-I) (8); Protein modification > phosphorylation > TKL protein kinase superfamily > LRR-X protein kinase families (25); Protein modification > phosphorylation > TKL protein kinase superfamily > protein kinase (LRR-XI) (36); Protein modification > phosphorylation > TKL protein kinase superfamily > protein kinase (LRR-XII) (7); Protein modification > phosphorylation > TKL protein kinase superfamily > LRR-XIII protein kinase families (4); Protein modification > phosphorylation > TKL protein kinase superfamily > protein kinase (LRR-XIV) (5); Protein modification > phosphorylation > TKL protein kinase superfamily > protein kinase (LRR-XV) (3); Protein modification > phosphorylation > TKL protein kinase superfamily > protein kinase (CrlRLK1) (20); Protein modification > phosphorylation > TKL protein kinase superfamily > protein kinase (DUF26) (6); Protein modification > phosphorylation > TKL protein kinase superfamily > protein kinase (Extensin) (9); Protein modification > phosphorylation > TKL protein kinase superfamily > protein kinase (L-lectin) (15); Protein modification > phosphorylation > TKL protein kinase superfamily > protein kinase (LRR-II) (17); Protein modification > phosphorylation > TKL protein kinase superfamily > protein kinase (LRK10-1-like) (6); Protein modification > phosphorylation > TKL protein kinase superfamily > protein kinase (LysM) (11); Protein modification > phosphorylation > TKL protein kinase superfamily > protein kinase (PERK) (11); Protein modification > phosphorylation > TKL protein kinase superfamily > protein kinase (RKF3) (3); Protein modification > phosphorylation > TKL protein kinase superfamily > G-Lectin protein kinase families (30); Protein modification > phosphorylation > TKL protein kinase superfamily > protein kinase (WAK/WAKL) (21); Protein modification > phosphorylation > TKL protein kinase superfamily > protein kinase (Crinkly-like) (6); Protein modification > phosphorylation > TKL protein kinase superfamily > protein kinase (C-Lectin) (1); Protein modification > phosphorylation > TKL protein kinase superfamily > URK kinase families (2); Protein modification > phosphorylation > TKL protein kinase superfamily > protein kinase (LRR-III) (53); Protein modification > phosphorylation > TKL protein kinase superfamily > protein kinase (MAP3K-RAF) (49); Protein modification > phosphorylation > TKL protein kinase superfamily > MLK protein kinase families (5); Protein modification > phosphorylation > TKL protein kinase superfamily > protein kinase (PERK-related) (5); Protein modification > phosphorylation > TKL protein kinase superfamily > receptor-like protein kinase (RLCK-II) (2); Protein modification > phosphorylation > TKL protein kinase superfamily > receptor-like protein kinase (RLCK-IV) (3); Protein modification > phosphorylation > TKL protein kinase superfamily > receptor-like protein kinase (RLCK-V) (15); Protein modification > phosphorylation > TKL protein kinase superfamily > receptor-like protein kinase (RLCK-VI) (15); Protein modification > phosphorylation > TKL protein kinase superfamily > RLCK-VII receptor-like protein kinase families (64); Protein modification > phosphorylation > TKL protein kinase superfamily > RLCK-VIII receptor-like protein kinase families (9); Protein modification > phosphorylation > TKL protein kinase superfamily > RLCK-IX receptor-like protein kinase families (12); Protein modification > phosphorylation > TKL protein kinase superfamily > protein kinase (LRR-IV) (3); Protein modification > phosphorylation > TKL protein kinase superfamily > receptor-like protein kinase (RLCK-X) (3); Protein modification > phosphorylation > TKL protein kinase superfamily > receptor-like protein kinase (RLCK-XI) (5); Protein modification > phosphorylation > TKL protein kinase superfamily > receptor-like protein kinase (RLCK-XII) (9); Protein modification > phosphorylation > TKL protein kinase superfamily > receptor-like protein kinase (RLCK-XIII) (2); Protein modification > phosphorylation > TKL protein kinase superfamily > receptor-like protein kinase (RLCK-XV) (2); Protein modification > phosphorylation > TKL protein kinase superfamily > receptor-like protein kinase (RLCK-Os) (1); Protein modification > phosphorylation > TKL protein kinase superfamily > protein kinase (LRR-V) (7); Protein modification > phosphorylation > TKL protein kinase superfamily > LRR-VI protein kinase families (16); Protein modification > phosphorylation > TKL protein kinase superfamily > protein kinase (LRR-VII) (11); Protein modification > phosphorylation > TKL protein kinase superfamily > LRR-VIII protein kinase families (22); Protein modification > phosphorylation > TKL protein kinase superfamily > protein kinase (LRR-IX) (10)

Protein modification > phosphorylation > TKL protein kinase superfamily > protein kinase (LRR-I) (8):
MSTRG.14406, MSTRG.15174, MSTRG.18851, MSTRG.19134, MSTRG.23853, MSTRG.538, MSTRG.5715, MSTRG.7962

Protein modification > phosphorylation > TKL protein kinase superfamily > LRR-X protein kinase families (25):
- MSTRG.16128
- MSTRG.22443
- MSTRG.25304
- MSTRG.12740
- MSTRG.23966
- MSTRG.10818
- MSTRG.15758
- MSTRG.27127
- MSTRG.1103
- MSTRG.8751
- MSTRG.11363
- MSTRG.6825
- MSTRG.2081
- MSTRG.17957
- MSTRG.22990
- MSTRG.19862
- MSTRG.10900
- MSTRG.12898
- MSTRG.3208
- MSTRG.2105
- MSTRG.23304
- MSTRG.17955
- MSTRG.3311
- MSTRG.26120
- MSTRG.2522

Protein modification > phosphorylation > TKL protein kinase superfamily > protein kinase (LRR-XI) (36):
- MSTRG.11479
- MSTRG.11694
- MSTRG.12502
- MSTRG.12517
- MSTRG.14714
- MSTRG.15000
- MSTRG.15127
- MSTRG.15337
- MSTRG.1534
- MSTRG.15810
- MSTRG.15848
- MSTRG.16377
- MSTRG.19885
- MSTRG.21437
- MSTRG.22111
- MSTRG.22193
- MSTRG.22507
- MSTRG.23641
- MSTRG.24407
- MSTRG.24409
- MSTRG.24639
- MSTRG.25005
- MSTRG.25326
- MSTRG.25454
- MSTRG.25913
- MSTRG.26310
- MSTRG.27204
- MSTRG.27860
- MSTRG.3494
- MSTRG.3496
- MSTRG.4358
- MSTRG.5207
- MSTRG.7017
- MSTRG.7362
- MSTRG.8408
- MSTRG.8831

Protein modification > phosphorylation > TKL protein kinase superfamily > protein kinase (LRR-XII) (7):
- MSTRG.1542
- MSTRG.1543
- MSTRG.16305
- MSTRG.17520
- MSTRG.22235
- MSTRG.24139
- MSTRG.3571

Protein modification > phosphorylation > TKL protein kinase superfamily > LRR-XIII protein kinase families (4):
- MSTRG.8795
- MSTRG.25990
- MSTRG.23050
- MSTRG.11840

Protein modification > phosphorylation > TKL protein kinase superfamily > protein kinase (LRR-XIV) (5):
- MSTRG.1276
- MSTRG.16810
- MSTRG.20082
- MSTRG.25176
- MSTRG.5399

Protein modification > phosphorylation > TKL protein kinase superfamily > protein kinase (LRR-XV) (3):
MSTRG.15450 MSTRG.1665 MSTRG.2996

Protein modification > phosphorylation > TKL protein kinase superfamily > protein kinase (CrlRLK1) (20):
MSTRG.9161, MSTRG.14376, MSTRG.23710, MSTRG.16295, MSTRG.3448, MSTRG.18091, MSTRG.7541, MSTRG.21168, MSTRG.3449, MSTRG.5409, MSTRG.18934, MSTRG.20538, MSTRG.8714, MSTRG.2987, MSTRG.20547, MSTRG.12626, MSTRG.5485, MSTRG.11513, MSTRG.2989, MSTRG.21698

Protein modification > phosphorylation > TKL protein kinase superfamily > protein kinase (DUF26) (6):
MSTRG.15648, MSTRG.15961, MSTRG.24030, MSTRG.2408, MSTRG.3154, MSTRG.7914

Protein modification > phosphorylation > TKL protein kinase superfamily > protein kinase (Extensin) (9):
MSTRG.10984 MSTRG.12510 MSTRG.15089 MSTRG.18364 MSTRG.22582 MSTRG.26407 MSTRG.28011 MSTRG.4223 MSTRG.9814

Protein modification > phosphorylation > TKL protein kinase superfamily > protein kinase (L-lectin) (15):
MSTRG.5643 MSTRG.14488 MSTRG.5728 MSTRG.19071 MSTRG.5645 MSTRG.8268 MSTRG.26716 MSTRG.23162 MSTRG.272 MSTRG.14702 MSTRG.13021 MSTRG.23407 MSTRG.15883 MSTRG.3513 MSTRG.19145

Protein modification > phosphorylation > TKL protein kinase superfamily > protein kinase (LRR-II) (17):
- MSTRG.10714
- MSTRG.13228
- MSTRG.13358
- MSTRG.13483
- MSTRG.19668
- MSTRG.22127
- MSTRG.23350
- MSTRG.23843
- MSTRG.24481
- MSTRG.2572
- MSTRG.2957
- MSTRG.3602
- MSTRG.3771
- MSTRG.5257
- MSTRG.6170
- MSTRG.7706
- MSTRG.7911

Protein modification > phosphorylation > TKL protein kinase superfamily > protein kinase (LRK10-1-like) (6):
MSTRG.7650, MSTRG.2220, MSTRG.13550, MSTRG.15307, MSTRG.3542, MSTRG.23593

Protein modification > phosphorylation > TKL protein kinase superfamily > protein kinase (LysM) (11):
- MSTRG.9154
- MSTRG.2930
- MSTRG.23815
- MSTRG.3264
- MSTRG.21106
- MSTRG.14631
- MSTRG.14143
- MSTRG.24086
- MSTRG.4088
- MSTRG.9933
- MSTRG.11025

Protein modification > phosphorylation > TKL protein kinase superfamily > protein kinase (PERK) (11):
- MSTRG.10621
- MSTRG.13489
- MSTRG.15276
- MSTRG.16801
- MSTRG.20089
- MSTRG.22672
- MSTRG.23830
- MSTRG.26357
- MSTRG.2755
- MSTRG.7700
- MSTRG.803

Protein modification > phosphorylation > TKL protein kinase superfamily > protein kinase (RKF3) (3):
MSTRG.16512, MSTRG.5225, MSTRG.18206

Protein modification > phosphorylation > TKL protein kinase superfamily > G-Lectin protein kinase families (30):
MSTRG.15946, MSTRG.19590, MSTRG.12937, MSTRG.1495, MSTRG.25428, MSTRG.14659, MSTRG.15947, MSTRG.14657, MSTRG.6862, MSTRG.15948, MSTRG.1119, MSTRG.13298, MSTRG.14832, MSTRG.11616, MSTRG.941, MSTRG.7273, MSTRG.15184, MSTRG.14046, MSTRG.7260, MSTRG.15847, MSTRG.18874, MSTRG.419, MSTRG.25426, MSTRG.14165, MSTRG.14661,
MSTRG.1724, MSTRG.6868, MSTRG.7272, MSTRG.12936, MSTRG.13169

Protein modification > phosphorylation > TKL protein kinase superfamily > protein kinase (WAK/WAKL) (21):
MSTRG.10192, MSTRG.10193, MSTRG.10195, MSTRG.10209, MSTRG.1312, MSTRG.15398, MSTRG.1547, MSTRG.20875, MSTRG.20876, MSTRG.22280, MSTRG.23804, MSTRG.25129, MSTRG.3405, MSTRG.4744, MSTRG.6263, MSTRG.8278, MSTRG.8279, MSTRG.8280, MSTRG.8281, MSTRG.9476, MSTRG.9479

Protein modification > phosphorylation > TKL protein kinase superfamily > protein kinase (Crinkly-like) (6):
MSTRG.1533, MSTRG.19154, MSTRG.20007, MSTRG.27333, MSTRG.27653, MSTRG.8330

Protein modification > phosphorylation > TKL protein kinase superfamily > protein kinase (C-Lectin) (1):
- MSTRG.6630

Protein modification > phosphorylation > TKL protein kinase superfamily > URK kinase families (2):
MSTRG.21011, MSTRG.16732

Protein modification > phosphorylation > TKL protein kinase superfamily > protein kinase (LRR-III) (53):
MSTRG.23726, MSTRG.8356, MSTRG.26482, MSTRG.18376, MSTRG.23715, MSTRG.26519, MSTRG.19889, MSTRG.24348, MSTRG.26099, MSTRG.5800, MSTRG.2455, MSTRG.19219, MSTRG.18486, MSTRG.13315, MSTRG.11513, MSTRG.8841, MSTRG.8098, MSTRG.9363, MSTRG.11238, MSTRG.9700, MSTRG.12717, MSTRG.13665, MSTRG.13556, MSTRG.6067, MSTRG.9530,
MSTRG.3442, MSTRG.8385, MSTRG.1825, MSTRG.27215, MSTRG.23394, MSTRG.862, MSTRG.9560, MSTRG.4634, MSTRG.2222, MSTRG.5543, MSTRG.8685, MSTRG.16296, MSTRG.66, MSTRG.1059, MSTRG.17540, MSTRG.159, MSTRG.21260, MSTRG.7641, MSTRG.7543, MSTRG.137, MSTRG.10341, MSTRG.23181, MSTRG.20183, MSTRG.2622, MSTRG.10469,
MSTRG.2865, MSTRG.25652, MSTRG.189

Protein modification > phosphorylation > TKL protein kinase superfamily > protein kinase (MAP3K-RAF) (49):
MSTRG.24426 MSTRG.26317 MSTRG.3857 MSTRG.14053 MSTRG.4569 MSTRG.17545 MSTRG.10475 MSTRG.3287 MSTRG.25313 MSTRG.23122 MSTRG.14406 MSTRG.3141 MSTRG.9294 MSTRG.1681 MSTRG.9964 MSTRG.21947 MSTRG.19406 MSTRG.13430 MSTRG.19966 MSTRG.14703 MSTRG.6765 MSTRG.22179 MSTRG.11440 MSTRG.21766 MSTRG.5968
MSTRG.5509 MSTRG.12011 MSTRG.24822 MSTRG.13197 MSTRG.26512 MSTRG.1141 MSTRG.14561 MSTRG.5090 MSTRG.24043 MSTRG.14618 MSTRG.13081 MSTRG.25279 MSTRG.27628 MSTRG.16187 MSTRG.26231 MSTRG.19229 MSTRG.7413 MSTRG.14310 MSTRG.4049 MSTRG.21541 MSTRG.16361 MSTRG.14748 MSTRG.11447 MSTRG.2333

Protein modification > phosphorylation > TKL protein kinase superfamily > MLK protein kinase families (5):
- MSTRG.25656
- MSTRG.17321
- MSTRG.26012
- MSTRG.19778
- MSTRG.11145

Protein modification > phosphorylation > TKL protein kinase superfamily > protein kinase (PERK-related) (5):
- MSTRG.10573
- MSTRG.10995
- MSTRG.22599
- MSTRG.25127
- MSTRG.4764

Protein modification > phosphorylation > TKL protein kinase superfamily > receptor-like protein kinase (RLCK-II) (2):
MSTRG.18945, MSTRG.5502

Protein modification > phosphorylation > TKL protein kinase superfamily > receptor-like protein kinase (RLCK-IV) (3):
- MSTRG.17284
- MSTRG.20847
- MSTRG.26347

Protein modification > phosphorylation > TKL protein kinase superfamily > receptor-like protein kinase (RLCK-V) (15):
- MSTRG.17289
- MSTRG.25078
- MSTRG.1071
- MSTRG.16805
- MSTRG.28228
- MSTRG.5396
- MSTRG.20362
- MSTRG.20850
- MSTRG.27700
- MSTRG.14288
- MSTRG.5165
- MSTRG.6741
- MSTRG.24355
- MSTRG.12840
- MSTRG.15038

Protein modification > phosphorylation > TKL protein kinase superfamily > receptor-like protein kinase (RLCK-VI) (15):
MSTRG.19993, MSTRG.23617, MSTRG.18205, MSTRG.1409, MSTRG.19713, MSTRG.23383, MSTRG.6227, MSTRG.25356, MSTRG.5057, MSTRG.3516, MSTRG.3725, MSTRG.2601, MSTRG.16902, MSTRG.27639, MSTRG.10035

Protein modification > phosphorylation > TKL protein kinase superfamily > RLCK-VII receptor-like protein kinase families (64):
- MSTRG.27479
- MSTRG.8254
- MSTRG.25758
- MSTRG.612
- MSTRG.10070
- MSTRG.474
- MSTRG.363
- MSTRG.10472
- MSTRG.19457
- MSTRG.26698
- MSTRG.286
- MSTRG.20934
- MSTRG.24783
- MSTRG.8158
- MSTRG.19168
- MSTRG.27618
- MSTRG.681
- MSTRG.24498
- MSTRG.3225
- MSTRG.3321
- MSTRG.21424
- MSTRG.26834
- MSTRG.10508
- MSTRG.5660
- MSTRG.21217
- MSTRG.10197
- MSTRG.10948
- MSTRG.7230
- MSTRG.13402
- MSTRG.10256
- MSTRG.24926
- MSTRG.9161
- MSTRG.13766
- MSTRG.350
- MSTRG.18572
- MSTRG.7825
- MSTRG.26472
- MSTRG.10666
- MSTRG.19402
- MSTRG.8031
- MSTRG.21160
- MSTRG.18575
- MSTRG.19126
- MSTRG.2358
- MSTRG.24927
- MSTRG.12621
- MSTRG.19081
- MSTRG.3943
- MSTRG.21808
- MSTRG.18617
- MSTRG.18030
- MSTRG.12433
- MSTRG.672
- MSTRG.5471
- MSTRG.17116
- MSTRG.13919
- MSTRG.982
- MSTRG.14643
- MSTRG.21335
- MSTRG.28135
- MSTRG.3627
- MSTRG.13405
- MSTRG.26515
- MSTRG.14431

Protein modification > phosphorylation > TKL protein kinase superfamily > RLCK-VIII receptor-like protein kinase families (9):
MSTRG.15097 MSTRG.18063 MSTRG.18673 MSTRG.19918 MSTRG.21110 MSTRG.21744 MSTRG.21992 MSTRG.24587 MSTRG.26079

Protein modification > phosphorylation > TKL protein kinase superfamily > RLCK-IX receptor-like protein kinase families (12):
MSTRG.22563, MSTRG.10541, MSTRG.25968, MSTRG.23382, MSTRG.10080, MSTRG.8840, MSTRG.21198, MSTRG.20836, MSTRG.27104, MSTRG.26446, MSTRG.5960, MSTRG.11816

Protein modification > phosphorylation > TKL protein kinase superfamily > protein kinase (LRR-IV) (3):
MSTRG.12062, MSTRG.28186, MSTRG.8806

Protein modification > phosphorylation > TKL protein kinase superfamily > receptor-like protein kinase (RLCK-X) (3):
MSTRG.11170 MSTRG.22781 MSTRG.25514

Protein modification > phosphorylation > TKL protein kinase superfamily > receptor-like protein kinase (RLCK-XI) (5):
MSTRG.20772, MSTRG.27156, MSTRG.4676, MSTRG.8786, MSTRG.9400

Protein modification > phosphorylation > TKL protein kinase superfamily > receptor-like protein kinase (RLCK-XII) (9):
MSTRG.19952, MSTRG.5613, MSTRG.4971, MSTRG.1113, MSTRG.25297, MSTRG.28123, MSTRG.10238, MSTRG.11990, MSTRG.25603

Protein modification > phosphorylation > TKL protein kinase superfamily > receptor-like protein kinase (RLCK-XIII) (2):
MSTRG.12227 MSTRG.2041

Protein modification > phosphorylation > TKL protein kinase superfamily > receptor-like protein kinase (RLCK-XV) (2):
- MSTRG.11144
- MSTRG.4706

Protein modification > phosphorylation > TKL protein kinase superfamily > receptor-like protein kinase (RLCK-Os) (1):
MSTRG.17635

Protein modification > phosphorylation > TKL protein kinase superfamily > protein kinase (LRR-V) (7):
MSTRG.10903, MSTRG.14627, MSTRG.15898, MSTRG.7322, MSTRG.14191, MSTRG.6467, MSTRG.22512

Protein modification > phosphorylation > TKL protein kinase superfamily > LRR-VI protein kinase families (16):
- MSTRG.11285
- MSTRG.13225
- MSTRG.16156
- MSTRG.1878
- MSTRG.19358
- MSTRG.195
- MSTRG.20473
- MSTRG.24083
- MSTRG.25593
- MSTRG.27308
- MSTRG.3090
- MSTRG.4596
- MSTRG.678
- MSTRG.7416
- MSTRG.7820
- MSTRG.8934

Protein modification > phosphorylation > TKL protein kinase superfamily > protein kinase (LRR-VII) (11):
- MSTRG.7419
- MSTRG.1221
- MSTRG.24263
- MSTRG.8888
- MSTRG.6133
- MSTRG.18941
- MSTRG.10691
- MSTRG.23419
- MSTRG.19645
- MSTRG.1922
- MSTRG.8379

Protein modification > phosphorylation > TKL protein kinase superfamily > LRR-VIII protein kinase families (22):
MSTRG.12718, MSTRG.14246, MSTRG.14553, MSTRG.14554, MSTRG.14556, MSTRG.14746, MSTRG.14981, MSTRG.15062, MSTRG.16180, MSTRG.16184, MSTRG.16450, MSTRG.16451, MSTRG.16452, MSTRG.17924, MSTRG.17930, MSTRG.20344, MSTRG.21961, MSTRG.345, MSTRG.5182, MSTRG.7441, MSTRG.7442, MSTRG.8184

Protein modification > phosphorylation > TKL protein kinase superfamily > protein kinase (LRR-IX) (10):
MSTRG.10397, MSTRG.5895, MSTRG.12386, MSTRG.13639, MSTRG.9784, MSTRG.2113, MSTRG.19310, MSTRG.2630, MSTRG.4256, MSTRG.12762
